S-adenosyl-L-methionine biosynthesis in Chryseobacterium arachidis

Class: Amino-acid biosynthesis. Proteins placed by automatic annotation (unreviewed entries).

Sub-pathway: S-adenosyl-L-methionine from L-methionine
Step 1 of 1: methionine adenosyltransferase (EC 2.5.1.6). Genes: metK (SAMN05443633_10674, A0A1M5E1Z4)
  L-methionine + ATP + H2O = S-adenosyl-L-methionine + phosphate + diphosphate [RHEA:21080]
